1-deoxy-D-xylulose 5-phosphate biosynthesis in Haematobacter genomosp. 1

Class: Metabolic intermediate biosynthesis. Proteins placed by automatic annotation (unreviewed entries).

Sub-pathway: 1-deoxy-D-xylulose 5-phosphate from D-glyceraldehyde 3-phosphate and pyruvate
Step 1 of 1: 1-deoxy-D-xylulose-5-phosphate synthase (EC 2.2.1.7). Genes: dxs (CDV49_00635, A0A212AGV2)
  D-glyceraldehyde 3-phosphate + pyruvate + H(+) = 1-deoxy-D-xylulose 5-phosphate + CO2 [RHEA:12605]
